RNA processing > RNA surveillance > mRNA deadenylation-dependent decay > mRNA decapping complex > regulatory component DCP5
Hordeum vulgare, MapMan bin assignment (PLAZA 5.0)

Identifier: 16.4.2.2.3
Parent bin: RNA processing > RNA surveillance > mRNA deadenylation-dependent decay > mRNA decapping complex

Genes assigned to this bin (1):
- Horvu_MOREX_3H01G008800
